# Fatty acid degradation - Archangium gephyra
KEGG pathway age00071
Organism: Archangium gephyra (Prokaryotes > Bacteria > Myxococcota > Archangium)
Projected from a reference pathway through KEGG orthologs, so not all of it need apply to this organism.
Class: Metabolism > Lipid metabolism

## beta-Oxidation (module M00087, complete in this genome)
1. Palmitoyl-CoA => trans-Hexadec-2-enoyl-CoA. Palmitoyl-CoA + FAD <=> trans-Hexadec-2-enoyl-CoA + FADH2 (R01279, EC 1.3.3.6, 1.3.8.7). Catalysed by acyl-CoA oxidase: AA314_03010; acyl-CoA dehydrogenase: AA314_05836, AA314_06575, AA314_08569, AA314_10080.
2. trans-Hexadec-2-enoyl-CoA <=> (S)-3-Hydroxyhexadecanoyl-CoA. (S)-3-Hydroxyhexadecanoyl-CoA <=> trans-Hexadec-2-enoyl-CoA + H2O (R04738, EC 4.2.1.17). Catalysed by 3-hydroxyacyl-CoA dehydrogenase / enoyl-CoA hydratase / 3-hydroxybutyryl-CoA epimerase: AA314_03500.
3. (S)-3-Hydroxyhexadecanoyl-CoA <=> 3-Oxopalmitoyl-CoA. (S)-3-Hydroxyhexadecanoyl-CoA + NAD+ <=> 3-Oxopalmitoyl-CoA + NADH + H+ (R04737, EC 1.1.1.35). Catalysed by 3-hydroxyacyl-CoA dehydrogenase / enoyl-CoA hydratase / 3-hydroxybutyryl-CoA epimerase: AA314_03500; 3-hydroxyacyl-CoA dehydrogenase: AA314_03674, AA314_07028.
4. 3-Oxopalmitoyl-CoA <=> Tetradecanoyl-CoA + Acetyl-CoA. Tetradecanoyl-CoA + Acetyl-CoA <=> CoA + 3-Oxopalmitoyl-CoA (R03991, EC 2.3.1.16). Catalysed by acetyl-CoA acyltransferase: AA314_03499, AA314_03675.
5. Tetradecanoyl-CoA => trans-Tetradec-2-enoyl-CoA. Tetradecanoyl-CoA + FAD <=> trans-Tetradec-2-enoyl-CoA + FADH2 (R03990, EC 1.3.3.6, 1.3.8.7). Catalysed by acyl-CoA oxidase: AA314_03010; acyl-CoA dehydrogenase: AA314_05836, AA314_06575, AA314_08569, AA314_10080.
6. trans-Tetradec-2-enoyl-CoA <=> (S)-3-Hydroxytetradecanoyl-CoA. (S)-3-Hydroxytetradecanoyl-CoA <=> trans-Tetradec-2-enoyl-CoA + H2O (R04740, EC 4.2.1.17). Catalysed by 3-hydroxyacyl-CoA dehydrogenase / enoyl-CoA hydratase / 3-hydroxybutyryl-CoA epimerase: AA314_03500.
7. (S)-3-Hydroxytetradecanoyl-CoA <=> 3-Oxotetradecanoyl-CoA. (S)-3-Hydroxytetradecanoyl-CoA + NAD+ <=> 3-Oxotetradecanoyl-CoA + NADH (R04739, EC 1.1.1.35). Catalysed by 3-hydroxyacyl-CoA dehydrogenase / enoyl-CoA hydratase / 3-hydroxybutyryl-CoA epimerase: AA314_03500; 3-hydroxyacyl-CoA dehydrogenase: AA314_03674, AA314_07028.
8. 3-Oxotetradecanoyl-CoA <=> Lauroyl-CoA + Acetyl-CoA. Lauroyl-CoA + Acetyl-CoA <=> CoA + 3-Oxotetradecanoyl-CoA (R03858, EC 2.3.1.16). Catalysed by acetyl-CoA acyltransferase: AA314_03499, AA314_03675.
9. Lauroyl-CoA => 2-trans-Dodecenoyl-CoA. Lauroyl-CoA + FAD <=> 2-trans-Dodecenoyl-CoA + FADH2 (R03857, EC 1.3.3.6, 1.3.8.7). Catalysed by acyl-CoA oxidase: AA314_03010; acyl-CoA dehydrogenase: AA314_05836, AA314_06575, AA314_08569, AA314_10080.
10. 2-trans-Dodecenoyl-CoA <=> (S)-3-Hydroxydodecanoyl-CoA. (S)-3-Hydroxydodecanoyl-CoA <=> 2-trans-Dodecenoyl-CoA + H2O (R04170, EC 4.2.1.17). Catalysed by 3-hydroxyacyl-CoA dehydrogenase / enoyl-CoA hydratase / 3-hydroxybutyryl-CoA epimerase: AA314_03500.
11. (S)-3-Hydroxydodecanoyl-CoA <=> 3-Oxododecanoyl-CoA. (S)-3-Hydroxydodecanoyl-CoA + NAD+ <=> 3-Oxododecanoyl-CoA + NADH + H+ (R04741, EC 1.1.1.35). Catalysed by 3-hydroxyacyl-CoA dehydrogenase / enoyl-CoA hydratase / 3-hydroxybutyryl-CoA epimerase: AA314_03500; 3-hydroxyacyl-CoA dehydrogenase: AA314_03674, AA314_07028.
12. 3-Oxododecanoyl-CoA <=> Decanoyl-CoA + Acetyl-CoA. Decanoyl-CoA + Acetyl-CoA <=> CoA + 3-Oxododecanoyl-CoA (R04742, EC 2.3.1.16). Catalysed by acetyl-CoA acyltransferase: AA314_03499, AA314_03675.
13. Decanoyl-CoA => trans-Dec-2-enoyl-CoA. Decanoyl-CoA + FAD <=> trans-Dec-2-enoyl-CoA + FADH2 (R04754, EC 1.3.3.6, 1.3.8.7). Catalysed by acyl-CoA oxidase: AA314_03010; acyl-CoA dehydrogenase: AA314_05836, AA314_06575, AA314_08569, AA314_10080.
14. trans-Dec-2-enoyl-CoA <=> (S)-Hydroxydecanoyl-CoA. (S)-Hydroxydecanoyl-CoA <=> trans-Dec-2-enoyl-CoA + H2O (R04744, EC 4.2.1.17). Catalysed by 3-hydroxyacyl-CoA dehydrogenase / enoyl-CoA hydratase / 3-hydroxybutyryl-CoA epimerase: AA314_03500.
15. (S)-Hydroxydecanoyl-CoA <=> 3-Oxodecanoyl-CoA. (S)-Hydroxydecanoyl-CoA + NAD+ <=> 3-Oxodecanoyl-CoA + NADH + H+ (R04743, EC 1.1.1.35). Catalysed by 3-hydroxyacyl-CoA dehydrogenase: AA314_03674, AA314_07028.
16. 3-Oxodecanoyl-CoA <=> Octanoyl-CoA + Acetyl-CoA. Octanoyl-CoA + Acetyl-CoA <=> CoA + 3-Oxodecanoyl-CoA (R03778, EC 2.3.1.16). Catalysed by acetyl-CoA acyltransferase: AA314_03499, AA314_03675.
17. Octanoyl-CoA => trans-Oct-2-enoyl-CoA. Octanoyl-CoA + FAD <=> trans-Oct-2-enoyl-CoA + FADH2 (R03777, EC 1.3.3.6, 1.3.8.7). Catalysed by acyl-CoA oxidase: AA314_03010; acyl-CoA dehydrogenase: AA314_05836, AA314_06575, AA314_08569, AA314_10080.
18. trans-Oct-2-enoyl-CoA <=> (S)-3-Hydroxyoctanoyl-CoA. (S)-3-Hydroxyoctanoyl-CoA <=> trans-Oct-2-enoyl-CoA + H2O (R04746, EC 4.2.1.17). Catalysed by 3-hydroxyacyl-CoA dehydrogenase / enoyl-CoA hydratase / 3-hydroxybutyryl-CoA epimerase: AA314_03500.
19. (S)-3-Hydroxyoctanoyl-CoA <=> 3-Oxooctanoyl-CoA. (S)-3-Hydroxyoctanoyl-CoA + NAD+ <=> 3-Oxooctanoyl-CoA + NADH + H+ (R04745, EC 1.1.1.35). Catalysed by 3-hydroxyacyl-CoA dehydrogenase / enoyl-CoA hydratase / 3-hydroxybutyryl-CoA epimerase: AA314_03500; 3-hydroxyacyl-CoA dehydrogenase: AA314_03674, AA314_07028.
20. 3-Oxooctanoyl-CoA <=> Hexanoyl-CoA + Acetyl-CoA. Hexanoyl-CoA + Acetyl-CoA <=> CoA + 3-Oxooctanoyl-CoA (R04747, EC 2.3.1.16). Catalysed by acetyl-CoA acyltransferase: AA314_03499, AA314_03675.
21. Hexanoyl-CoA => trans-Hex-2-enoyl-CoA. Hexanoyl-CoA + FAD <=> trans-Hex-2-enoyl-CoA + FADH2 (R04751, EC 1.3.3.6, 1.3.8.1, 1.3.8.7). Catalysed by acyl-CoA oxidase: AA314_03010; butyryl-CoA dehydrogenase: AA314_05496; acyl-CoA dehydrogenase: AA314_05836, AA314_06575, AA314_08569, AA314_10080.
22. trans-Hex-2-enoyl-CoA <=> (S)-Hydroxyhexanoyl-CoA. (S)-Hydroxyhexanoyl-CoA <=> trans-Hex-2-enoyl-CoA + H2O (R04749, EC 4.2.1.17). Catalysed by 3-hydroxyacyl-CoA dehydrogenase / enoyl-CoA hydratase / 3-hydroxybutyryl-CoA epimerase: AA314_03500.
23. (S)-Hydroxyhexanoyl-CoA <=> 3-Oxohexanoyl-CoA. (S)-Hydroxyhexanoyl-CoA + NAD+ <=> 3-Oxohexanoyl-CoA + NADH + H+ (R04748, EC 1.1.1.35). Catalysed by 3-hydroxyacyl-CoA dehydrogenase / enoyl-CoA hydratase / 3-hydroxybutyryl-CoA epimerase: AA314_03500; 3-hydroxyacyl-CoA dehydrogenase: AA314_03674, AA314_07028.
24. 3-Oxohexanoyl-CoA <=> Butanoyl-CoA + Acetyl-CoA. Acetyl-CoA + Butanoyl-CoA <=> CoA + 3-Oxohexanoyl-CoA (R01177, EC 2.3.1.16, 2.3.1.9). Catalysed by acetyl-CoA C-acetyltransferase: AA314_04552, AA314_05492; acetyl-CoA acyltransferase: AA314_03499, AA314_03675.
25. Butanoyl-CoA => Crotonoyl-CoA. Butanoyl-CoA + FAD <=> FADH2 + Crotonoyl-CoA (R01175, EC 1.3.3.6, 1.3.8.1, 1.3.8.7). Catalysed by acyl-CoA oxidase: AA314_03010; butyryl-CoA dehydrogenase: AA314_05496; acyl-CoA dehydrogenase: AA314_05836, AA314_06575, AA314_08569, AA314_10080.
26. Crotonoyl-CoA <=> (S)-3-Hydroxybutanoyl-CoA. (S)-3-Hydroxybutanoyl-CoA <=> Crotonoyl-CoA + H2O (R03026, EC 4.2.1.17). Catalysed by 3-hydroxyacyl-CoA dehydrogenase / enoyl-CoA hydratase / 3-hydroxybutyryl-CoA epimerase: AA314_03500.
27. (S)-3-Hydroxybutanoyl-CoA <=> Acetoacetyl-CoA. (S)-3-Hydroxybutanoyl-CoA + NAD+ <=> Acetoacetyl-CoA + NADH + H+ (R01975, EC 1.1.1.35). Catalysed by 3-hydroxyacyl-CoA dehydrogenase / enoyl-CoA hydratase / 3-hydroxybutyryl-CoA epimerase: AA314_03500; 3-hydroxyacyl-CoA dehydrogenase: AA314_03674, AA314_07028.
28. Acetoacetyl-CoA <=> Acetyl-CoA. 2 Acetyl-CoA <=> CoA + Acetoacetyl-CoA (R00238, EC 2.3.1.16, 2.3.1.9). Catalysed by acetyl-CoA C-acetyltransferase: AA314_04552, AA314_05492; acetyl-CoA acyltransferase: AA314_03499, AA314_03675.

## Further reactions
  Hexadecanoic acid <=> Palmitoyl-CoA. ATP + Hexadecanoic acid + CoA <=> AMP + Palmitoyl-CoA + Diphosphate (R01280, EC 6.2.1.3). Catalysed by long-chain-fatty-acid---CoA ligase: AA314_03054, AA314_05014, AA314_06718, AA314_08460, AA314_09050, AA314_09664.
  (S)-3-Hydroxybutanoyl-CoA <=> (R)-3-Hydroxybutanoyl-CoA (R03276, EC 5.1.2.3). Catalysed by 3-hydroxyacyl-CoA dehydrogenase / enoyl-CoA hydratase / 3-hydroxybutyryl-CoA epimerase: AA314_03500.
  Glutaryl-CoA => Crotonoyl-CoA. Glutaryl-CoA + FAD <=> FADH2 + Crotonoyl-CoA + CO2 (R02487, EC 1.3.8.6). Catalysed by glutaryl-CoA dehydrogenase: AA314_02817.
  Primary alcohol <=> Aldehyde. Primary alcohol + NAD+ <=> Aldehyde + NADH + H+ (R00623, EC 1.1.1.1). Catalysed by S-(hydroxymethyl)glutathione dehydrogenase / alcohol dehydrogenase: AA314_01905.
  Aldehyde <=> Fatty acid. Aldehyde + NAD+ + H2O <=> Fatty acid + NADH + H+ (R00631, EC 1.2.1.3). Catalysed by aldehyde dehydrogenase (NAD+): AA314_01577, AA314_08033.
  Fatty acid => alpha-Hydroxy fatty acid. [Reduced NADPH---hemoprotein reductase] + Fatty acid + Oxygen <=> alpha-Hydroxy fatty acid + [Oxidized NADPH---hemoprotein reductase] + H2O (R04121, EC 1.14.14.1). Catalysed by cytochrome P450 / NADPH-cytochrome P450 reductase: AA314_07761.
  Oxidized rubredoxin => Reduced rubredoxin. 2 Reduced rubredoxin + NAD+ + H+ <=> 2 Oxidized rubredoxin + NADH (R02000, EC 1.18.1.3). Catalysed by 3-phenylpropionate/trans-cinnamate dioxygenase ferredoxin reductase component: AA314_02447.

## Modules complete in this genome
  beta-Oxidation, acyl-CoA synthesis (M00086)
  beta-Oxidation (M00087)
